Ergothioneine biosynthesis in Nocardioides cavernaquae

Class: Amino-acid biosynthesis. Proteins placed by automatic annotation (unreviewed entries).

Member: L-histidine N(alpha)-methyltransferase (EC 2.1.1.44). Genes: egtD (D4739_11780, A0A3A5HFK6)
  L-histidine + 3 S-adenosyl-L-methionine = hercynine + 3 S-adenosyl-L-homocysteine + 3 H(+) [RHEA:38471]
